Phenylalanine metabolism in Staphylococcus pseudintermedius ED99
Subsystem of AGORA2 Staphylococcus pseudintermedius ED99, a genome-scale metabolic model of Staphylococcus pseudintermedius ED99, version 2.01. It holds 13 reactions and 18 genes.

- D-Erythrose 4-phosphate + H2O + Phosphoenolpyruvate => 2-Dehydro-3-deoxy-D-arabino-heptonate 7-phosphate + phosphate in the cytosol. 3-deoxy-D-arabino-heptulosonate 7-phosphate synthetase (EC 4.1.2.15), encoded by SPSE_RS04960 and unknown genes.
- 2-Dehydro-3-deoxy-D-arabino-heptonate 7-phosphate => 3-Dehydroquinate + phosphate in the cytosol. 3-dehydroquinate synthase (EC 4.2.3.4), encoded by SPSE_RS06255 or WP_014613891.1.
- 3-Dehydroquinate => 3-Dehydroshikimate + H2O in the cytosol. 3-dehydroquinate dehydratase, irreversible (EC 4.2.1.10), encoded by SPSE_RS09185.
- 3-Dehydroshikimate + H+ + NADPH <=> NADP+ + Shikimate in the cytosol. shikimate dehydrogenase (EC 1.1.1.25), encoded by SPSE_RS05605 or WP_014613761.1.
- ATP + Shikimate => ADP + H+ + Shikimate 5-phosphate in the cytosol. shikimate kinase (EC 2.7.1.71), encoded by 984892.3.1161_1.peg.
- Phosphoenolpyruvate + Shikimate 5-phosphate <=> 5-O-(1-Carboxyvinyl)-3-phosphoshikimate + phosphate in the cytosol. 3-phosphoshikimate 1-carboxyvinyltransferase (EC 2.5.1.19), encoded by 984892.3.1228.peg.
- 5-O-(1-Carboxyvinyl)-3-phosphoshikimate => chorismate + phosphate in the cytosol. chorismate synthase (EC 4.2.3.5), encoded by 984892.3.1226_9.peg.
- chorismate => Prephenate in the cytosol. chorismate mutase (EC 5.4.99.5), encoded by 984892.3.962_10.peg.
- L-Arogenate + Oxaloacetate <=> L-aspartate + Prephenate in the cytosol. L-arogenate:2-oxoglutarate aminotransferase (EC 2.6.1.57), encoded by 984892.3.140_21.peg or 984892.3.1892_17.peg or 984892.3.233_20.peg or 984892.3.758_21.peg.
- H+ + Prephenate => CO2 + H2O + keto-phenylpyruvate in the cytosol. prephenate dehydratase (EC 4.2.1.51), encoded by 984892.3.778_13.peg.
- 2-Oxoglutarate + D-Phenylalanine <=> D-Glutamate + keto-phenylpyruvate in the cytosol. D-Phenylalanine:2-oxoglutarate aminotransferase, encoded by dat [WP_014613618.1].
- 2-Oxoglutarate + L-phenylalanine <=> L-glutamate + keto-phenylpyruvate in the cytosol. Phenylalanine Transaminase (EC 2.6.1.1, 2.6.1.42, 2.6.1.5, 2.6.1.57, 2.6.1.58, 2.6.1.9), encoded by 984892.3.140_21.peg or 984892.3.1892_17.peg or 984892.3.233_20.peg or 984892.3.758_21.peg.
- L-phenylalanine <=> trans-Cinnamate + Ammonium in the cytosol. L-Phenylalanine ammonia-lyase, encoded by WP_014612669.1 or SPSE_RS00045.

Genes: 984892.3.962_10.peg, 984892.3.1226_9.peg, SPSE_RS04960, SPSE_RS06255, WP_014613891.1, SPSE_RS09185, 984892.3.140_21.peg, 984892.3.1892_17.peg, 984892.3.233_20.peg, 984892.3.758_21.peg, dat, 984892.3.778_13.peg, 984892.3.1228.peg, WP_014612669.1, SPSE_RS00045, SPSE_RS05605, WP_014613761.1, 984892.3.1161_1.peg